Organism: Dicrurus megarhynchus. Proteins placed by automatic annotation (unreviewed entries).

Sub-pathway: N-acetylputrescine from putrescine
Step 1 of 1: diamine N-acetyltransferase (EC 2.3.1.57). Genes: Sat1 (DICMEG_R06607, A0A7K9ZC29)
  an alkane-alpha,omega-diamine + acetyl-CoA = an N-acetylalkane-alpha,omega-diamine + CoA + H(+) [RHEA:11116]
  spermine + acetyl-CoA = N(1)-acetylspermine + CoA + H(+) [RHEA:33099]
  spermidine + acetyl-CoA = N(1)-acetylspermidine + CoA + H(+) [RHEA:28150]

Pathway: putrescine degradation (amine and polyamine degradation) in Dicrurus megarhynchus.
